MapMan bin: Protein homeostasis > ubiquitin-proteasome system > membrane-associated protein degradation > ER-associated protein degradation (ERAD) > delivery to proteasome > ubiquitin shuttling factor (RAD23)
Species: Carpinus fangiana
Database: MapMan bin assignment (PLAZA 5.0)
Identifier: 19.2.4.2.4.1
Parent bin: Protein homeostasis > ubiquitin-proteasome system > membrane-associated protein degradation > ER-associated protein degradation (ERAD) > delivery to proteasome

Genes assigned to this bin (3):
- Cfa004170
- Cfa007930
- Cfa018605
